Organism: Saccharomyces cerevisiae S288C

Components:
- FMS1 (Polyamine oxidase FMS1, UniProt P50264)
- VPS75 (Vacuolar protein sorting-associated protein 75, UniProt P53853)
- RTT109 (Histone acetyltransferase RTT109, UniProt Q07794)

Evidence: machine learning method evidence used in automatic assertion (ECO:0008004)

Complex: Predicted complex FMS1-RTT109-VPS75
Complex Portal accession: CPX-27731